EMBL GEMs Actinokineospora enzanensis DSM 44649: Fatty acid activation
Organism: Actinokineospora enzanensis DSM 44649
6 reactions and 7 genes.
The model file names no subsystems; reactions are grouped by the subsystem or pathway that their identifiers have in BiGG, VMH, KEGG or MetaCyc, so a group may be only a fragment of its pathway.

reaction | equation | compartment | EC | gene rule | PMID
FACOAL160: Fatty acid  CoA ligase  hexadecanoate | ATP + CoA + Hexadecanoate (n-C16:0) => AMP + Palmitoyl-CoA (n-C16:0CoA) + Diphosphate | cytosol | 6.2.1.3 | WP_018680264.1 or WP_018680853.1 or WP_018681642.1 or WP_018682563.1 or WP_018682623.1 or WP_018685816.1 | -
FACOAL161: Fatty acid  CoA ligase  hexadecenoate | ATP + CoA + Hexadecenoate (n-C16:1) => AMP + Hexadecenoyl-CoA (n-C16:1CoA) + Diphosphate | cytosol | - | WP_018680853.1 or WP_018681642.1 or WP_018682563.1 or WP_018685816.1 | -
FACOAL180: Fatty acid  CoA ligase  octadecanoate | ATP + CoA + Octadecanoate (n-C18:0) => AMP + Diphosphate + Stearoyl-CoA (n-C18:0CoA) | cytosol | 6.2.1.3 | WP_018685816.1 | -
FACOAL181: Fatty acid  CoA ligase  octadecenoate | ATP + CoA + Octadecenoate (n-C18:1) => AMP + Octadecenoyl-CoA (n-C18:1CoA) + Diphosphate | cytosol | - | WP_018680853.1 or WP_018681075.1 or WP_018681642.1 or WP_018682563.1 or WP_018685816.1 | -
FACOAL200: Fatty-acid--CoA ligase | ATP + CoA + Arachidic acid => AMP + Diphosphate + Arachidyl coenzyme A | cytosol | - | WP_018685816.1 | -
FACOAL80: Fatty-acid--CoA ligase (octanoate) | ATP + CoA + Octanoate (n-C8:0) => AMP + Octanoyl-CoA (n-C8:0CoA) + Diphosphate | cytosol | 6.2.1.3 | WP_018685816.1 | -